A KEGG organism pathway
Organism: Streptococcus porcinus (Prokaryotes > Bacteria > Bacilli > Streptococcus)
Projected from a reference pathway through KEGG orthologs, so not all of it need apply to this organism.

[Reactions]
* L-Glutamate => L-Glutamyl 5-phosphate. ATP + L-Glutamate <=> ADP + L-Glutamyl 5-phosphate (R00239, EC 2.7.2.11). Catalysed by glutamate 5-kinase: proB (NCTC10925_01547).
* L-Glutamyl 5-phosphate => L-Glutamate 5-semialdehyde. L-Glutamate 5-semialdehyde + Orthophosphate + NADP+ <=> L-Glutamyl 5-phosphate + NADPH + H+ (R03313, EC 1.2.1.41). Catalysed by glutamate-5-semialdehyde dehydrogenase: proA (NCTC10925_01546).

Name of this pathway: Carbapenem biosynthesis - Streptococcus porcinus
KEGG pathway spoc00332
Class: Metabolism > Biosynthesis of other secondary metabolites
